Lysine biosynthesis in Lactobacillus sp.
Subsystem of Lactobacillus sp. 7_1_47FAA (Tjmoutinho/Lactobacillus), a genome-scale metabolic model of Lactobacillus sp.. It holds 3 reactions.
The model file names no subsystems; reactions are grouped by the subsystem or pathway that their identifiers have in BiGG, VMH, KEGG or MetaCyc, so a group may be only a fragment of its pathway.

reaction | equation | compartment | EC | gene rule | PMID
rxn03012 | L-2-Amino-6-oxopimelate -> H2O + H+ + tetrahydrodipicolinate | cytosol | 3.5.99.- | - | -
UDP-N-acetylmuramoyl-L-alanyl-D-glutamate:(L)-meso-2,6-diaminoheptanedioate gamma-ligase (ADP-forming) | ATP + meso-2,6-Diaminopimelate + UDP-N-acetylmuramoyl-L-alanyl-D-glutamate -> ADP + Phosphate + H+ + UDP-N-acetylmuramoyl-L-alanyl-D-gamma-glutamyl-meso-2-6-diaminopimelate | cytosol | 6.3.2.13 | - | -
UDP-N-acetylmuramoyl-L-alanyl-D-glutamyl-meso-2,6-diaminoheptanedioate:D-alanyl-D-alanine ligase(ADP-forming) | ATP + Ala-Ala + UDP-N-acetylmuramoyl-L-alanyl-D-gamma-glutamyl-meso-2-6-diaminopimelate -> ADP + Phosphate + H+ + UDP-N-acetylmuramoyl-L-alanyl-D-glutamyl-6-carboxy-L-lysyl-D-alanyl- D-alanine | cytosol | 6.3.2.10, 6.3.2.15 | - | -